Pyridoxal 5'-phosphate salvage in Yoonia litorea

Class: Cofactor metabolism. Proteins placed by automatic annotation (unreviewed entries).

Sub-pathway: pyridoxal 5'-phosphate from pyridoxine 5'-phosphate
Step 1 of 1: pyridoxal 5'-phosphate synthase (EC 1.4.3.5). Genes: pdxH (SAMN05444714_1437, A0A1I6MA06)
  pyridoxine 5'-phosphate + O2 = pyridoxal 5'-phosphate + H2O2 [RHEA:15149]
  pyridoxamine 5'-phosphate + O2 + H2O = pyridoxal 5'-phosphate + H2O2 + NH4(+) [RHEA:15817]
